Complex: Predicted complex CUL1-FBXO3-POLDIP2
Organism: Homo sapiens
Complex Portal accession: CPX-24722

Components:
- CUL1 (Cullin-1, UniProt Q13616)
- FBXO3 (F-box only protein 3, UniProt Q9UK99)
- POLDIP2 (Polymerase delta-interacting protein 2, UniProt Q9Y2S7)

hu.MAP: huMAP3_02624.1
Evidence: machine learning method evidence used in automatic assertion (ECO:0008004)